# Protein biosynthesis > ribosome biogenesis > large ribosomal subunit (LSU) > LSU processome > 60S ribosomal subunit cytoplasmic maturation > maturation factor (Sdo1)

Organism: Quercus lobata
Source: MapMan bin assignment (PLAZA 5.0)

Genes assigned to this bin (1):
- LOC115961033 (sequence-specific DNA binding transcription factor)

Identifier: 17.1.2.2.3.5
Parent bin: Protein biosynthesis > ribosome biogenesis > large ribosomal subunit (LSU) > LSU processome > 60S ribosomal subunit cytoplasmic maturation
